Pathway: Nucleotide excision repair - Betta splendens (Siamese fighting fish)
KEGG pathway bspl03420
Organism: Betta splendens (Siamese fighting fish) (Eukaryotes > Animals > Fishes > other Teleostei)
Genes are placed on KEGG's reference pathway by orthology. The organism may not use every step.
Class: Genetic Information Processing > Replication and repair

Genes:
cdk7 (114863063): cyclin-dependent kinase 7 [K02202; EC 2.7.11.22, 2.7.11.23]
pole (114862903): DNA polymerase epsilon catalytic subunit A [K02324; EC 2.7.7.7]
pole2 (114848222): DNA polymerase epsilon subunit 2 isoform X1 [K02325; EC 2.7.7.7]
pole3 (114852065): DNA polymerase epsilon subunit 3 [K02326; EC 2.7.7.7]
pold1 (114860808): DNA polymerase delta catalytic subunit [K02327; EC 2.7.7.7]
pold2 (114861917): DNA polymerase delta subunit 2 [K02328]
polr2a (114841915): DNA-directed RNA polymerase II subunit RPB1 [K03006; EC 2.7.7.6]
polr2l (114852535): DNA-directed RNA polymerases I, II, and III subunit RPABC5 [K03007]
polr2j (114855644): DNA-directed RNA polymerase II subunit RPB11 [K03008]
polr2k (114865457): DNA-directed RNA polymerases I, II, and III subunit RPABC4 [K03009]
polr2b (114864130): DNA-directed RNA polymerase II subunit RPB2 isoform X2 [K03010; EC 2.7.7.6]
polr2c (114857812): DNA-directed RNA polymerase II subunit RPB3 [K03011]
polr2d (114868390): DNA-directed RNA polymerase II subunit RPB4 [K03012]
polr2eb (114853088): DNA-directed RNA polymerases I, II, and III subunit RPABC1 [K03013]
polr2f (114860321): DNA-directed RNA polymerases I, II, and III subunit RPABC2 [K03014]
polr2g (114864426): DNA-directed RNA polymerase II subunit RPB7 [K03015]
polr2h (114854011): DNA-directed RNA polymerases I, II, and III subunit RPABC3 [K03016]
polr2i (114868467): DNA-directed RNA polymerase II subunit RPB9 [K03017]
gtf2h1 (114857591): transcription initiation factor TFIIH subunit 1 [K03141]
gtf2h2 (114846351): transcription initiation factor TFIIH subunit 2 [K03142]
gtf2h3 (114862811): transcription initiation factor TFIIH subunit 3 [K03143]
gtf2h4 (114865630): transcription initiation factor TFIIH subunit 4 [K03144]
pold3 (114844525): DNA polymerase delta subunit 3 [K03504]
pold4 (114852241): DNA polymerase delta subunit 4 [K03505]
pole4 (114854770): DNA polymerase epsilon subunit 4 [K03506; EC 2.7.7.7]
rbx1 (114860326): E3 ubiquitin-protein ligase RBX1 [K03868; EC 2.3.2.32]
pcna (114863028): proliferating cell nuclear antigen [K04802]
ccnh (114862065): cyclin H [K06634]
rpa1 (114868384): replication protein A 70 kDa DNA-binding subunit [K07466]
114869807: replication protein A 70 kDa DNA-binding subunit-like isoform X1 [K07466]
ddb2 (114856820): DNA damage-binding protein 2 [K10140]
ercc8 (114861972): DNA excision repair protein ERCC-8 [K10570]
cul4a (114852117): cullin-4A [K10609]
cul4b (114863879): cullin-4B [K10609]
ddb1 (114852342): DNA damage-binding protein 1 [K10610]
rpa2 (114843263): replication factor A2 [K10739]
121202592: replication factor A2 [K10739]
rpa3 (114865268): replication factor A3 [K10740]
lig1 (114844510): DNA ligase 1 isoform X1 [K10747; EC 6.5.1.1, 6.5.1.6, 6.5.1.7]
rfc1 (114858184): replication factor C subunit 1 [K10754]
rfc4 (114854590): replication factor C subunit 4 isoform X1 [K10755]
rfc2 (114858490): replication factor C subunit 2 [K10755]
rfc5 (114861607): replication factor C subunit 5 [K10756]
rfc3 (114869262): replication factor C subunit 3 [K10756]
xpc (114859210): xeroderma pigmentosum group C-complementing protein [K10838]
rad23aa (114859788): UV excision repair protein RAD23 [K10839]
rad23b (114867276): UV excision repair protein RAD23 [K10839]
cetn2 (114864706): uncharacterized protein cetn2 isoform X2 [K10840]
cetn4 (114864903): uncharacterized protein cetn4 isoform X1 [K10840]
ercc6 (114870832): DNA excision repair protein ERCC-6 [K10841]
mnat1 (114848621): CDK-activating kinase assembly factor MAT1 [K10842]
ercc3 (114852489): general transcription and DNA repair factor IIH helicase subunit XPB [K10843; EC 5.6.2.4]
ercc2 (114868448): general transcription and DNA repair factor IIH helicase subunit XPD [K10844; EC 5.6.2.3]
gtf2h5 (114849670): TFIIH basal transcription factor complex TTD-A subunit [K10845]
ercc5 (114851755): DNA excision repair protein ERCC-5 [K10846]
xpa (114861782): DNA-repair protein complementing XP-A cells [K10847]
ercc4 (114846164): DNA excision repair protein ERCC-4 [K10848; EC 3.1.-.-]
ercc1 (114847051): DNA excision repair protein ERCC-1 [K10849]
polr2m (114852439): DNA-directed RNA polymerase II subunit GRINL1A [K21987]
uvssa (114864213): UV-stimulated scaffold protein A [K23720]
